AGORA2 Eubacterium yurii subsp margaretiae ATCC 43715: Arginine and proline metabolism
Organism: Eubacterium yurii subsp margaretiae ATCC 43715
9 reactions and 11 genes.

1. 5-deoxyadenosine nuclosidase (5DOAN)
   5-Deoxyadenosine + Water => 5-deoxyribose + Adenine  (cytosol)

2. allophanate hydrolase (ALPHNH), EC 3.5.1.54
   Allophanate + Water + 3 proton => 2 Carbon dioxide + 2 Ammonium  (cytosol)
   Genes: HMPREF0379_RS03365 and HMPREF0379_RS03370

3. Carbamate kinase (CBMK)
   ATP + Carbon dioxide + Ammonium => ADP + Carbamoyl phosphate + 2 proton  (cytosol)
   Genes: HMPREF0379_RS01300

4. L-Erythro-4-Hydroxyglutamate:2-Oxoglutarate Aminotransferase (EHGLAT), EC 2.6.1.1
   2-Oxoglutarate + erythro-4-hydroxy-L-glutamate(1-) => 4-hydroxy-2-oxoglutarate(2-) + L-glutamate  (cytosol)
   Genes: HMPREF0379_RS01250 or HMPREF0379_RS05065 or HMPREF0379_RS08490

5. glutamate 5-kinase (GLU5K), EC 2.7.2.11
   ATP + L-glutamate => ADP + L-Glutamate 5-phosphate  (cytosol)
   Genes: HMPREF0379_RS08650

6. Glutamate-5-semialdehyde dehydrogenase, reversible (G5SDr), EC 1.2.1.41
   L-Glutamate 5-phosphate + proton + Nicotinamide adenine dinucleotide phosphate - reduced <=> L-Glutamate 5-semialdehyde + Nicotinamide adenine dinucleotide phosphate + hydrogenphosphate  (cytosol)
   Genes: HMPREF0379_RS08655

7. methylthioadenosine nucleosidase (MTAN), EC 3.2.2.16
   5-Methylthioadenosine + Water => 5-Methylthio-D-ribose + Adenine  (cytosol)
   Genes: (HMPREF0379_RS00310 or HMPREF0379_RS05005) and (HMPREF0379_RS05005 or HMPREF0379_RS00310)

8. L-ProlineNADP+ 5-oxidoreductase (P5CRyr), EC 1.5.1.2
   Nicotinamide adenine dinucleotide phosphate + L-proline <=> 1-Pyrroline-5-carboxylate + 2 proton + Nicotinamide adenine dinucleotide phosphate - reduced  (cytosol)
   Genes: HMPREF0379_RS08645

9. L-ProlineNAD+ 5-Oxidoreductase (PRO1x), EC 1.5.1.2, 1.5.99.8
   Nicotinamide adenine dinucleotide + L-proline => 1-Pyrroline-5-carboxylate + 2 proton + Nicotinamide adenine dinucleotide - reduced  (cytosol)
   Genes: HMPREF0379_RS08645

Genes: HMPREF0379_RS03365, HMPREF0379_RS03370, HMPREF0379_RS01300, HMPREF0379_RS01250, HMPREF0379_RS05065, HMPREF0379_RS08490, HMPREF0379_RS08655, HMPREF0379_RS08650, HMPREF0379_RS00310, HMPREF0379_RS05005, HMPREF0379_RS08645